Ribosome 30S subunit in Silvanigrella aquatica MWH-Nonnen-W8red

Genome GCF_001907975.1 (Bdellovibrionota); 21 of 21 orthologous groups present.

- RpsA, Ribosomal protein S1 (COG0539): AXG55_RS07665 (WP_148697538.1, 434 aa), AXG55_RS07670 (WP_148697539.1, 586 aa)
- RpsB, Ribosomal protein S2 (COG0052): AXG55_RS04320 (WP_148696904.1, 263 aa)
- RpsC, Ribosomal protein S3 (COG0092): AXG55_RS11450 (WP_148698250.1, 228 aa)
- RpsD, Ribosomal protein S4 or related protein (COG0522): AXG55_RS05760 (WP_148697176.1, 202 aa)
- RpsE, Ribosomal protein S5 (COG0098): AXG55_RS11500 (WP_148698855.1, 158 aa)
- RpsF, Ribosomal protein S6 (COG0360): AXG55_RS10290 (WP_148698038.1, 139 aa)
- RpsG, Ribosomal protein S7 (COG0049): AXG55_RS10100 (WP_148698001.1, 157 aa)
- RpsH, Ribosomal protein S8 (COG0096): AXG55_RS11485 (WP_148698255.1, 132 aa)
- RpsI, Ribosomal protein S9 (COG0103): AXG55_RS02340 (WP_148696534.1, 131 aa)
- RpsJ, Ribosomal protein S10 (COG0051): AXG55_RS11415 (WP_130610705.1, 103 aa)
- RpsK, Ribosomal protein S11 (COG0100): AXG55_RS11540 (WP_148698264.1, 128 aa)
- RpsL, Ribosomal protein S12 (COG0048): AXG55_RS10105 (WP_148698002.1, 137 aa)
- RpsM, Ribosomal protein S13 (COG0099): AXG55_RS11535 (WP_148698263.1, 122 aa)
- RpsN, Ribosomal protein S14 (COG0199): AXG55_RS11480 (WP_130610668.1, 61 aa)
- RpsO, Ribosomal protein S15P/S13E (COG0184): AXG55_RS11330 (WP_148698229.1, 89 aa)
- RpsP, Ribosomal protein S16 (COG0228): AXG55_RS12175 (WP_148698384.1, 87 aa)
- RpsQ, Ribosomal protein S17 (COG0186): AXG55_RS11465 (WP_148698253.1, 87 aa)
- RpsR, Ribosomal protein S18 (COG0238): AXG55_RS04950 (WP_148697021.1, 81 aa)
- RpsS, Ribosomal protein S19 (COG0185): AXG55_RS11440 (WP_148698248.1, 91 aa)
- RpsT, Ribosomal protein S20 (COG0268): AXG55_RS12180 (WP_148698385.1, 90 aa)
- RpsU, Ribosomal protein S21 (COG0828): AXG55_RS11610 (WP_148698276.1, 65 aa)
